Organism: Kineobactrum salinum. Proteins placed by automatic annotation (unreviewed entries).

Member: 3-deoxy-8-phosphooctulonate synthase (EC 2.5.1.55). Genes: kdsA (G3T16_01210, A0A6C0TWR8)
  D-arabinose 5-phosphate + phosphoenolpyruvate + H2O = 3-deoxy-alpha-D-manno-2-octulosonate-8-phosphate + phosphate [RHEA:14053]
Member: Kdo2-lipid IVA acyltransferase (EC 2.3.1.241). Genes: lpxL (G3T16_08305, A0A6C0U6H4)
  an alpha-Kdo-(2->4)-alpha-Kdo-(2->6)-lipid IVA + a fatty acyl-[ACP] = an alpha-Kdo-(2->4)-alpha-Kdo-(2->6)-(acyl)-lipid IVA + holo-[ACP] [RHEA:69396]

Pathway: lipopolysaccharide biosynthesis (bacterial outer membrane biogenesis) in Kineobactrum salinum.
